UDP-N-acetyl-alpha-D-glucosamine biosynthesis in Brevibacterium siliguriense

Class: Nucleotide-sugar biosynthesis. Proteins placed by automatic annotation (unreviewed entries).

Sub-pathway: UDP-N-acetyl-alpha-D-glucosamine from N-acetyl-alpha-D-glucosamine 1-phosphate
Step 1 of 1: UDP-N-acetylglucosamine diphosphorylase (EC 2.7.7.23); glucosamine-1-phosphate N-acetyltransferase (EC 2.3.1.157). Genes: glmU (SAMN04489752_2955, A0A1H1WHF1)
  N-acetyl-alpha-D-glucosamine 1-phosphate + UTP + H(+) = UDP-N-acetyl-alpha-D-glucosamine + diphosphate [RHEA:13509]
  alpha-D-glucosamine 1-phosphate + acetyl-CoA = N-acetyl-alpha-D-glucosamine 1-phosphate + CoA + H(+) [RHEA:13725]
